MapMan bin: Secondary metabolism > phenolics > p-coumaroyl-CoA biosynthesis
Species: Solanum lycopersicum
Database: MapMan bin assignment (PLAZA 5.0)
Identifier: 9.2.1
Parent bin: Secondary metabolism > phenolics
Child terms with annotated genes: Secondary metabolism > phenolics > p-coumaroyl-CoA biosynthesis > phenylalanine ammonia lyase activity (16); Secondary metabolism > phenolics > p-coumaroyl-CoA biosynthesis > cinnamate 4-hydroxylase (C4H) (1); Secondary metabolism > phenolics > p-coumaroyl-CoA biosynthesis > p-coumarate:CoA ligase (4CL) (5)

Secondary metabolism > phenolics > p-coumaroyl-CoA biosynthesis > phenylalanine ammonia lyase activity (16):
- LOC101243631 (phenylalanine ammonia-lyase-like)
- LOC101243656 (phenylalanine ammonia-lyase 6)
- LOC101245770 (F-box/kelch-repeat protein At1g80440-like)
- LOC101246810 (F-box/kelch-repeat protein At1g80440-like)
- LOC101251313 (F-box/kelch-repeat protein At1g55270)
- LOC101255619 (F-box/kelch-repeat protein At1g55270)
- LOC101266280 (F-box/kelch-repeat protein At1g15670)
- LOC104646546 (F-box/kelch-repeat protein At1g80440)
- PAL2 (phenylalanine ammonia-lyase 2)
- PAL3 (phenylalanine ammonia-lyase 3)
- PAL5 (phenylalanine ammonia-lyase 5)
- Solyc00g500095.1
- Solyc00g500353.1
- Solyc03g042560.3
- Solyc09g007890.1
- Solyc10g011925.1

Secondary metabolism > phenolics > p-coumaroyl-CoA biosynthesis > cinnamate 4-hydroxylase (C4H) (1):
LOC101244196

Secondary metabolism > phenolics > p-coumaroyl-CoA biosynthesis > p-coumarate:CoA ligase (4CL) (5):
- 4CL (4-coumarate--CoA ligase)
- LOC101245039 (4-coumarate--CoA ligase-like)
- LOC101248210 (4-coumarate--CoA ligase)
- LOC101251197 (4-coumarate--CoA ligase)
- LOC101251363 (4-coumarate--CoA ligase)
